Organism: Spirodela polyrhiza
Source: MapMan bin assignment (PLAZA 5.0)

NuA4 acetyltransferase complex (15):
Spipo0G0111700, Spipo0G0127400, Spipo10G0029000, Spipo11G0003400, Spipo11G0050200, Spipo12G0004200, Spipo12G0025700, Spipo16G0053400, Spipo17G0030100, Spipo2G0039800, Spipo2G0040800, Spipo5G0033400, Spipo6G0019000, Spipo9G0005600, Spipo9G0017600

Acetyltransferase (3):
Spipo28G0026700, Spipo4G0028300, Spipo5G0000600

MapMan bin: Chromatin organisation > post-translational histone modification > histone acetylation
Identifier: 12.3.1
Parent bin: Chromatin organisation > post-translational histone modification
Child terms with annotated genes: Chromatin organisation > post-translational histone modification > histone acetylation > NuA4 histone acetyltransferase complex (15); Chromatin organisation > post-translational histone modification > histone acetylation > histone acetyltransferase (HAC/HPCAT) (3)
